A KEGG organism pathway
Organism: Streptococcus lingualis (Prokaryotes > Bacteria > Bacilli > Streptococcus)
Projected from a reference pathway through KEGG orthologs, so not all of it need apply to this organism.
Only part of this genome's gene assignments is listed here.

## Reaction sequence 1 (genes listed for only part of it)
1) Pantothenate => D-4'-Phosphopantothenate. ATP + Pantothenate <=> ADP + D-4'-Phosphopantothenate (R03018, EC 2.7.1.33). Catalysed by type I pantothenate kinase: coaA (SM123_05035).
2) D-4'-Phosphopantothenate => (R)-4'-Phosphopantothenoyl-L-cysteine. Reaction R04230 or R04231.
3) (R)-4'-Phosphopantothenoyl-L-cysteine => Pantetheine 4'-phosphate. (R)-4'-Phosphopantothenoyl-L-cysteine <=> Pantetheine 4'-phosphate + CO2 (R03269, EC 4.1.1.36). Catalysed by phosphopantothenoylcysteine decarboxylase: coaC (SM123_05880).
4) Pantetheine 4'-phosphate <=> Dephospho-CoA. ATP + Pantetheine 4'-phosphate <=> Diphosphate + Dephospho-CoA (R03035, EC 2.7.7.3). Catalysed by pantetheine-phosphate adenylyltransferase: coaD (SM123_07985).
5) Dephospho-CoA => CoA. ATP + Dephospho-CoA <=> ADP + CoA (R00130, EC 2.7.1.24). Catalysed by dephospho-CoA kinase: coaE (SM123_03425).

## Further reactions
- CoA + Apo-[acyl-carrier protein] => Acyl-carrier protein + Adenosine 3',5'-bisphosphate. CoA + Apo-[acyl-carrier protein] <=> Adenosine 3',5'-bisphosphate + Acyl-carrier protein (R01625, EC 2.7.8.7). Catalysed by holo-[acyl-carrier protein] synthase: acpS (SM123_02705).
- Pyruvate => (S)-2-Acetolactate. (S)-2-Acetolactate + CO2 <=> 2 Pyruvate (R00226, EC 2.2.1.6). Catalysed by acetolactate synthase I/III small subunit: ilvN (SM123_08800).
- (S)-2-Acetolactate => (R)-2,3-Dihydroxy-3-methylbutanoate. (R)-2,3-Dihydroxy-3-methylbutanoate + NADP+ <=> (S)-2-Acetolactate + NADPH + H+ (R04439, EC 1.1.1.86). Catalysed by ketol-acid reductoisomerase: ilvC (SM123_08795).
- (R)-2,3-Dihydroxy-3-methylbutanoate => 3-Methyl-2-oxobutanoic acid. (R)-2,3-Dihydroxy-3-methylbutanoate <=> 3-Methyl-2-oxobutanoic acid + H2O (R04441, EC 4.2.1.9). Catalysed by dihydroxy-acid dehydratase: ilvD (SM123_00280), ilvD (SM123_05750).
- Pantetheine => Pantetheine 4'-phosphate. ATP + Pantetheine <=> ADP + Pantetheine 4'-phosphate (R02971, EC 2.7.1.33). Catalysed by type I pantothenate kinase: coaA.
- N-((R)-Pantothenoyl)-L-cysteine => (R)-4'-Phosphopantothenoyl-L-cysteine. ATP + N-((R)-Pantothenoyl)-L-cysteine <=> ADP + (R)-4'-Phosphopantothenoyl-L-cysteine (R04391, EC 2.7.1.33). Catalysed by type I pantothenate kinase: coaA.

Name of this pathway: Pantothenate and CoA biosynthesis - Streptococcus lingualis
KEGG pathway slin00770
Class: Metabolism > Metabolism of cofactors and vitamins

## Modules complete in this genome
- Valine/isoleucine biosynthesis, pyruvate => valine / 2-oxobutanoate => isoleucine (M00019)
- Coenzyme A biosynthesis, pantothenate => CoA (M00120)
